XMP biosynthesis via salvage pathway in Odoribacter laneus YIT 12061

Class: Purine metabolism. Proteins placed by automatic annotation (unreviewed entries).

Sub-pathway: XMP from xanthine
Step 1 of 1: xanthine phosphoribosyltransferase (EC 2.4.2.22). Genes: xpt (HMPREF9449_00372, H1DDN6)
  XMP + diphosphate = xanthine + 5-phospho-alpha-D-ribose 1-diphosphate [RHEA:10800]
